Organism: Micromonospora matsumotoense. Proteins placed by automatic annotation (unreviewed entries).

Sub-pathway: L-cysteine from L-homocysteine and L-serine
Step 1 of 2: cystathionine beta-synthase (EC 4.2.1.22). Genes: GA0070216_11090 (A0A1C4ZLR9)
  L-homocysteine + L-serine = L,L-cystathionine + H2O [RHEA:10112]

Pathway: L-cysteine biosynthesis (amino-acid biosynthesis) in Micromonospora matsumotoense.
